(S)-3-hydroxy-3-methylglutaryl-CoA degradation in Caldimonas brevitalea

Class: Metabolic intermediate metabolism. Proteins placed by automatic annotation (unreviewed entries).

Sub-pathway: acetoacetate from (S)-3-hydroxy-3-methylglutaryl-CoA
Step 1 of 1: hydroxymethylglutaryl-CoA lyase (EC 4.1.3.4). Genes: AAW51_4691 (A0A0G3BPP4)
  (3S)-3-hydroxy-3-methylglutaryl-CoA = acetoacetate + acetyl-CoA [RHEA:24404]
